GRIA4
Organism: Macaca mulatta

Ligands in cell-cell communication lists:
NPTX1: listed by ConnectomeDB2025; inferred from the human pair; PMID 17610819
PRRT1: listed by ConnectomeDB2025; inferred from the human pair; PMID 34408636